# Zpz_sc00261.1.g00330.1.sm.mk targets

Organism: Zoysia pacifica
Source: PlantRegMap
Method: promoter motif matches that lie in conserved elements or pass the FunTFBS conservation filter

Targets with a functional binding site (FunTFBS) (47):
Zpz_sc00531.1.g00150.1.sm.mkhc, Zpz_sc00001.1.g02260.1.sm.mkhc, Zpz_sc01156.1.g00020.1.sm.mkhc, Zpz_sc01806.1.g00010.1.am.mk, Zpz_sc00108.1.g00570.1.sm.mkhc, Zpz_sc00049.1.g00040.1.sm.mkhc, Zpz_sc00165.1.g00140.1.am.mk, Zpz_sc00210.1.g00350.1.sm.mk, Zpz_sc00007.1.g01760.1.am.mk, Zpz_sc02531.1.g00090.1.am.mk, Zpz_sc00816.1.g00110.1.sm.mkhc, Zpz_sc00670.1.g00260.1.sm.mkhc, Zpz_sc01074.1.g00040.1.sm.mk, Zpz_sc01634.1.g00050.1.sm.mkhc, Zpz_sc02491.1.g00010.1.sm.mkhc, Zpz_sc03243.1.g00040.1.sm.mkhc, Zpz_sc04438.1.g00020.1.sm.mk, Zpz_sc00720.1.g00060.1.am.mk, Zpz_sc01482.1.g00020.1.sm.mkhc, Zpz_sc00237.1.g00360.1.am.mk, Zpz_sc01555.1.g00050.1.sm.mkhc, Zpz_sc02779.1.g00010.1.am.mk, Zpz_sc01584.1.g00110.1.sm.mkhc, Zpz_sc00887.1.g00030.1.am.mk, Zpz_sc05040.1.g00030.1.sm.mk,
Zpz_sc00699.1.g00200.1.sm.mkhc, Zpz_sc01124.1.g00100.1.am.mk, Zpz_sc00046.1.g00450.1.sm.mkhc, Zpz_sc00699.1.g00210.1.am.mkhc, Zpz_sc00287.1.g00120.1.am.mk, Zpz_sc01963.1.g00150.1.sm.mkhc, Zpz_sc03615.1.g00070.1.sm.mk, Zpz_sc00950.1.g00220.1.am.mk, Zpz_sc02531.1.g00100.1.am.mk, Zpz_sc04979.1.g00020.1.am.mk, Zpz_sc00022.1.g00510.1.sm.mkhc, Zpz_sc02285.1.g00080.1.sm.mk, Zpz_sc01774.1.g00020.1.sm.mkhc, Zpz_sc02156.1.g00110.1.sm.mkhc, Zpz_sc01188.1.g00050.1.am.mk, Zpz_sc00165.1.g00130.1.sm.mk, Zpz_sc00360.1.g00270.1.sm.mk, Zpz_sc00035.1.g00560.1.am.mk, Zpz_sc01963.1.g00160.1.sm.mkhc, Zpz_sc00301.1.g00440.1.sm.mkhc, Zpz_sc02209.1.g00070.1.sm.mkhc, Zpz_sc03243.1.g00050.1.am.mk

Targets with a motif in a conserved element (177):
Zpz_sc00003.1.g01280.1.am.mk, Zpz_sc00004.1.g01700.1.sm.mk, Zpz_sc00004.1.g01710.1.am.mk, Zpz_sc00012.1.g00380.1.am.mk, Zpz_sc00015.1.g00430.1.am.mkhc, Zpz_sc00016.1.g01070.1.am.mk, Zpz_sc00026.1.g00900.1.sm.mkhc, Zpz_sc00030.1.g00430.1.am.mk, Zpz_sc00030.1.g00530.1.sm.mkhc, Zpz_sc00046.1.g00620.1.sm.mk, Zpz_sc00050.1.g00260.1.sm.mk, Zpz_sc00050.1.g00850.1.sm.mk, Zpz_sc00052.1.g00300.1.am.mkhc, Zpz_sc00058.1.g00150.1.am.mk, Zpz_sc00060.1.g00790.1.sm.mkhc, Zpz_sc00062.1.g00430.1.am.mk, Zpz_sc00071.1.g00280.1.am.mkhc, Zpz_sc00090.1.g00660.1.am.mk, Zpz_sc00095.1.g00220.1.am.mk, Zpz_sc00096.1.g00620.1.am.mk, Zpz_sc00097.1.g00720.1.am.mkhc, Zpz_sc00109.1.g00700.1.am.mk, Zpz_sc00115.1.g00130.1.sm.mkhc, Zpz_sc00115.1.g00140.1.sm.mk, Zpz_sc00127.1.g00290.1.sm.mkhc,
Zpz_sc00127.1.g00300.1.sm.mk, Zpz_sc00129.1.g00220.1.sm.mk, Zpz_sc00132.1.g00220.1.am.mkhc, Zpz_sc00136.1.g00090.1.sm.mkhc, Zpz_sc00145.1.g00430.1.am.mk, Zpz_sc00145.1.g00440.1.am.mk, Zpz_sc00151.1.g00150.1.am.mk, Zpz_sc00164.1.g00130.1.am.mk, Zpz_sc00164.1.g00140.1.am.mk, Zpz_sc00165.1.g00070.1.sm.mk, Zpz_sc00168.1.g00100.1.sm.mkhc, Zpz_sc00182.1.g00060.1.sm.mkhc, Zpz_sc00187.1.g00370.1.es.mkhc, Zpz_sc00209.1.g00210.1.sm.mkhc, Zpz_sc00210.1.g00260.1.am.mkhc, Zpz_sc00222.1.g00070.1.am.mk, Zpz_sc00257.1.g00150.1.sm.mkhc, Zpz_sc00262.1.g00030.1.sm.mk, Zpz_sc00264.1.g00230.1.sm.mk, Zpz_sc00291.1.g00080.1.sm.mkhc, Zpz_sc00315.1.g00370.1.sm.mkhc, Zpz_sc00318.1.g00150.1.sm.mk, Zpz_sc00318.1.g00160.1.sm.mkhc, Zpz_sc00357.1.g00300.1.am.mk, Zpz_sc00362.1.g00200.1.sm.mkhc,
Zpz_sc00363.1.g00190.1.sm.mk, Zpz_sc00363.1.g00200.1.am.mkhc, Zpz_sc00365.1.g00120.1.sm.mk, Zpz_sc00385.1.g00380.1.am.mk, Zpz_sc00395.1.g00170.1.am.mk, Zpz_sc00423.1.g00180.1.sm.mk, Zpz_sc00462.1.g00020.1.am.mkhc, Zpz_sc00482.1.g00040.1.sm.mkhc, Zpz_sc00501.1.g00140.1.sm.mkhc, Zpz_sc00522.1.g00280.1.sm.mk, Zpz_sc00530.1.g00090.1.sm.mkhc, Zpz_sc00579.1.g00260.1.am.mk, Zpz_sc00579.1.g00270.1.am.mk, Zpz_sc00588.1.g00290.1.am.mk, Zpz_sc00646.1.g00210.1.sm.mk, Zpz_sc00665.1.g00020.1.sm.mkhc, Zpz_sc00684.1.g00020.1.am.mk, Zpz_sc00686.1.g00070.1.sm.mk, Zpz_sc00695.1.g00150.1.sm.mkhc, Zpz_sc00721.1.g00170.1.am.mk, Zpz_sc00773.1.g00010.1.sm.mk, Zpz_sc00773.1.g00020.1.sm.mkhc, Zpz_sc00782.1.g00220.1.am.mk, Zpz_sc00791.1.g00020.1.sm.mkhc, Zpz_sc00792.1.g00040.1.sm.mk,
Zpz_sc00793.1.g00150.1.sm.mk, Zpz_sc00809.1.g00080.1.sm.mkhc, Zpz_sc00818.1.g00170.1.sm.mkhc, Zpz_sc00849.1.g00020.1.sm.mkhc, Zpz_sc00851.1.g00220.1.sm.mkhc, Zpz_sc00856.1.g00100.1.sm.mk, Zpz_sc00856.1.g00110.1.am.mk, Zpz_sc00856.1.g00120.1.sm.mkhc, Zpz_sc00859.1.g00200.1.sm.mkhc, Zpz_sc00876.1.g00180.1.am.mk, Zpz_sc00926.1.g00050.1.am.mk, Zpz_sc00926.1.g00060.1.am.mk, Zpz_sc00927.1.g00180.1.sm.mkhc, Zpz_sc00944.1.g00140.1.am.mkhc, Zpz_sc00951.1.g00060.1.sm.mkhc, Zpz_sc00954.1.g00150.1.sm.mkhc, Zpz_sc00970.1.g00080.1.sm.mkhc, Zpz_sc00972.1.g00070.1.sm.mk, Zpz_sc00999.1.g00030.1.sm.mk, Zpz_sc00999.1.g00040.1.sm.mkhc, Zpz_sc01020.1.g00070.1.sm.mkhc, Zpz_sc01020.1.g00080.1.am.mk, Zpz_sc01022.1.g00080.1.sm.mkhc, Zpz_sc01029.1.g00200.1.es.mkhc, Zpz_sc01132.1.g00130.1.sm.mkhc,
Zpz_sc01134.1.g00060.1.am.mk, Zpz_sc01179.1.g00020.1.am.mk, Zpz_sc01235.1.g00150.1.sm.mk, Zpz_sc01253.1.g00220.1.sm.mk, Zpz_sc01258.1.g00150.1.am.mkhc, Zpz_sc01318.1.g00050.1.sm.mkhc, Zpz_sc01330.1.g00120.1.am.mk, Zpz_sc01367.1.g00030.1.am.mk, Zpz_sc01396.1.g00010.1.sm.mk, Zpz_sc01403.1.g00170.1.sm.mk, Zpz_sc01482.1.g00090.1.sm.mk, Zpz_sc01482.1.g00100.1.am.mk, Zpz_sc01509.1.g00080.1.sm.mk, Zpz_sc01516.1.g00010.1.sm.mk, Zpz_sc01577.1.g00090.1.am.mkhc, Zpz_sc01591.1.g00160.1.am.mk, Zpz_sc01609.1.g00040.1.am.mk, Zpz_sc01668.1.g00020.1.sm.mkhc, Zpz_sc01679.1.g00030.1.am.mk, Zpz_sc01681.1.g00030.1.sm.mkhc, Zpz_sc01681.1.g00090.1.am.mk, Zpz_sc01694.1.g00160.1.sm.mk, Zpz_sc01694.1.g00210.1.am.mk, Zpz_sc01709.1.g00100.1.am.mk, Zpz_sc01731.1.g00020.1.am.mk,
Zpz_sc01738.1.g00040.1.sm.mkhc, Zpz_sc01774.1.g00090.1.am.mk, Zpz_sc01774.1.g00100.1.am.mk, Zpz_sc01906.1.g00070.1.am.mk, Zpz_sc01935.1.g00030.1.sm.mkhc, Zpz_sc02088.1.g00050.1.sm.mkhc, Zpz_sc02116.1.g00080.1.sm.mkhc, Zpz_sc02144.1.g00210.1.am.mk, Zpz_sc02159.1.g00090.1.sm.mkhc, Zpz_sc02193.1.g00020.1.sm.mkhc, Zpz_sc02231.1.g00010.1.am.mk, Zpz_sc02235.1.g00120.1.sm.mkhc, Zpz_sc02251.1.g00010.1.am.mk, Zpz_sc02291.1.g00050.1.sm.mk, Zpz_sc02317.1.g00090.1.am.mk, Zpz_sc02372.1.g00120.1.am.mkhc, Zpz_sc02409.1.g00150.1.am.mk, Zpz_sc02451.1.g00100.1.sm.mkhc, Zpz_sc02465.1.g00030.1.sm.mk, Zpz_sc02497.1.g00070.1.am.mk, Zpz_sc02548.1.g00100.1.sm.mk, Zpz_sc02550.1.g00010.1.sm.mkhc, Zpz_sc02550.1.g00020.1.sm.mkhc, Zpz_sc02693.1.g00080.1.am.mk, Zpz_sc02763.1.g00070.1.sm.mk,
Zpz_sc02770.1.g00070.1.sm.mkhc, Zpz_sc02786.1.g00040.1.sm.mk, Zpz_sc02839.1.g00100.1.es.mkhc, Zpz_sc02924.1.g00050.1.sm.mk, Zpz_sc02946.1.g00010.1.am.mk, Zpz_sc02952.1.g00010.1.am.mk, Zpz_sc02988.1.g00040.1.am.mk, Zpz_sc03007.1.g00070.1.sm.mkhc, Zpz_sc03033.1.g00030.1.sm.mkhc, Zpz_sc03052.1.g00060.1.am.mkhc, Zpz_sc03145.1.g00050.1.am.mk, Zpz_sc03189.1.g00020.1.am.mk, Zpz_sc03232.1.g00050.1.sm.mkhc, Zpz_sc03279.1.g00010.1.sm.mk, Zpz_sc03281.1.g00060.1.sm.mkhc, Zpz_sc03305.1.g00060.1.am.mk, Zpz_sc03360.1.g00060.1.am.mk, Zpz_sc03361.1.g00030.1.es.mkhc, Zpz_sc03363.1.g00060.1.am.mk, Zpz_sc03452.1.g00010.1.am.mk, Zpz_sc03580.1.g00090.1.am.mk, Zpz_sc03716.1.g00030.1.sm.mkhc, Zpz_sc04034.1.g00030.1.sm.mkhc, Zpz_sc04065.1.g00010.1.sm.mk, Zpz_sc04189.1.g00070.1.sm.mkhc,
Zpz_sc04333.1.g00020.1.am.mk, Zpz_sc04790.1.g00010.1.sm.mkhc
